MapMan bin: RNA processing > pre-mRNA splicing > spliceosome-associated non-snRNP MOS4-associated complex (MAC) > core components
Species: Daucus carota
Database: MapMan bin assignment (PLAZA 5.0)
Identifier: 16.2.5.1
Parent bin: RNA processing > pre-mRNA splicing > spliceosome-associated non-snRNP MOS4-associated complex (MAC)
Child terms with annotated genes: RNA processing > pre-mRNA splicing > spliceosome-associated non-snRNP MOS4-associated complex (MAC) > core components > component MOS4 (1); RNA processing > pre-mRNA splicing > spliceosome-associated non-snRNP MOS4-associated complex (MAC) > core components > component CDC5/MAC1 (2); RNA processing > pre-mRNA splicing > spliceosome-associated non-snRNP MOS4-associated complex (MAC) > core components > component PRL1/MAC2 (5); RNA processing > pre-mRNA splicing > spliceosome-associated non-snRNP MOS4-associated complex (MAC) > core components > component MAC3 (3)

RNA processing > pre-mRNA splicing > spliceosome-associated non-snRNP MOS4-associated complex (MAC) > core components > component MOS4 (1):
DCAR_011381

RNA processing > pre-mRNA splicing > spliceosome-associated non-snRNP MOS4-associated complex (MAC) > core components > component CDC5/MAC1 (2):
- DCAR_023095
- DCAR_029377

RNA processing > pre-mRNA splicing > spliceosome-associated non-snRNP MOS4-associated complex (MAC) > core components > component PRL1/MAC2 (5):
- DCAR_003343
- DCAR_008606
- DCAR_030161
- DCAR_030163
- DCAR_030165

RNA processing > pre-mRNA splicing > spliceosome-associated non-snRNP MOS4-associated complex (MAC) > core components > component MAC3 (3):
DCAR_031698 DCAR_027345 DCAR_024291
